# D-Amino acid metabolism - Pseudomonas wadenswilerensis B21-022
KEGG pathway pwd00470
Organism: Pseudomonas wadenswilerensis B21-022
Projected from a reference pathway through KEGG orthologs, so not all of it need apply to this organism.
Only part of this genome's gene assignments is listed here.
Class: Metabolism > Metabolism of other amino acids

Reactions
- LL-2,6-Diaminoheptanedioate <=> meso-2,6-Diaminoheptanedioate (R02735, EC 5.1.1.7). Catalysed by diaminopimelate epimerase: dapF (LOY45_25955).
